One subsystem of EMBL GEMs Chitinophaga jiangningensis DSM 27406, a genome-scale metabolic model of Chitinophaga jiangningensis DSM 27406: 4 reactions and 5 genes.
The model file names no subsystems; reactions are grouped by the subsystem or pathway that their identifiers have in BiGG, VMH, KEGG or MetaCyc, so a group may be only a fragment of its pathway.

1. R R  butanediol dehydrogenase, EC 1.1.1.4
   NAD+ + R R 2 3 Butanediol <-> H+ + NADH + R Acetoin  (cytosol)
   Genes: WP_073079702.1

2. Acetoin dehydrogenase, EC 1.1.1.303
   NAD+ + R Acetoin -> H+ + NADH + Diacetyl  (cytosol)
   Genes: WP_073078725.1

3. Acetoin dehydrogenase
   NADP+ + R Acetoin -> H+ + NADPH + Diacetyl  (cytosol)
   Genes: WP_073078725.1

4. HCO3 equilibration reaction, EC 4.2.1.1
   CO2 + H2O <-> H+ + Bicarbonate  (cytosol)
   Genes: WP_073082645.1 or WP_073082647.1 or WP_073083800.1 (can also be spontaneous)

Subsystem: Butanoate metabolism